Gut microbiome atlas model msp_0435: genome-scale metabolic model of unclassified Oscillibacter (metagenomic species pangenome msp_0435)
An automatically built model of a metagenomic species pangenome from the Human Gut Microbiome Atlas. It has no gene rules.

The model has 1325 reactions, 1313 metabolites and 0 genes. Metabolites by compartment: cytosol 1179, boundary 133, extracellularC 1.
The model file names no subsystems; reactions are grouped by the subsystem or pathway that their identifiers have in BiGG, VMH, KEGG or MetaCyc, so a group may be only a fragment of its pathway.

Subsystems (reactions, genes):
- Reactions with no subsystem: 371, 0
- Transport: 144, 0
- Exchange and demand reactions: 124, 0
- Purine metabolism: 64, 0
- Pyrimidine metabolism: 42, 0
- Fatty acid biosynthesis: 37, 0
- Cysteine and methionine metabolism: 27, 0
- Arginine and proline metabolism: 21, 0
- Porphyrin and chlorophyll metabolism: 20, 0
- Glycine, serine and threonine metabolism: 19, 0
- Aminoacyl-tRNA biosynthesis: 18, 0
- Alanine, aspartate and glutamate metabolism: 16, 0
- Terpenoid backbone biosynthesis: 16, 0
- Glycolysis / Gluconeogenesis: 15, 0
- Amino sugar and nucleotide sugar metabolism: 15, 0
- Nicotinate and nicotinamide metabolism: 15, 0
- Lysine biosynthesis: 14, 0
- Phenylalanine, tyrosine and tryptophan biosynthesis: 13, 0
- One carbon pool by folate: 13, 0
- Pantothenate and CoA biosynthesis: 11, 0
- Pyruvate metabolism: 11, 0
- Pentose phosphate pathway: 11, 0
- Riboflavin metabolism: 10, 0
- Thiamine metabolism: 10, 0
- Citrate cycle (TCA cycle): 9, 0
- Ubiquinone and other terpenoid-quinone biosynthesis: 9, 0
- Histidine metabolism: 9, 0
- Valine, leucine and isoleucine biosynthesis: 9, 0
- Starch and sucrose metabolism: 8, 0
- Galactose metabolism: 8, 0
- Glyoxylate and dicarboxylate metabolism: 8, 0
- Glycerophospholipid metabolism: 8, 0
- Glycerolipid metabolism: 8, 0
- Peptidoglycan biosynthesis: 8, 0
- Phenylalanine metabolism: 7, 0
- Benzoate degradation: 6, 0
- Propanoate metabolism: 6, 0
- Butanoate metabolism: 6, 0
- Fructose and mannose metabolism: 6, 0
- Selenocompound metabolism: 6, 0
- Drug metabolism - other enzymes: 6, 0
- Vitamin B6 metabolism: 5, 0
- Cyanoamino acid metabolism: 5, 0
- Methane metabolism: 5, 0
- Valine, leucine and isoleucine degradation: 5, 0
- Tryptophan metabolism: 5, 0
- Chlorocyclohexane and chlorobenzene degradation: 5, 0
- Taurine and hypotaurine metabolism: 3, 0
- Fatty Acid Degradation: 3, 0
- D-Glutamine and D-glutamate metabolism: 3, 0
- Glutathione metabolism: 3, 0
- Streptomycin biosynthesis: 3, 0
- Nitrogen metabolism: 3, 0
- Tyrosine metabolism: 3, 0
- Inositol phosphate metabolism: 3, 0
- Sphingolipid metabolism: 3, 0
- Pentose and glucuronate interconversions: 3, 0
- D-Arginine and D-ornithine metabolism: 3, 0
- Ascorbate and aldarate metabolism: 3, 0
- Chloroalkane and chloroalkene degradation: 3, 0
- Styrene degradation: 3, 0
- alpha-Linolenic acid metabolism: 3, 0
- D-Alanine metabolism: 2, 0
- Synthesis and degradation of ketone bodies: 2, 0
- Sulfur metabolism: 2, 0
- Carbon fixation in photosynthetic organisms: 2, 0
- Biotin metabolism: 2, 0
- Folate biosynthesis: 2, 0
- L-idonate degradation: 2, 0
- Atrazine degradation: 2, 0
- Aminobenzoate degradation: 2, 0
- Butirosin and neomycin biosynthesis: 2, 0
- adenosylcobalamin biosynthesis II (aerobic): 2, 0
- Penicillin and cephalosporin biosynthesis: 2, 0
- (aminomethyl)phosphonate degradation: 1, 0
- pyruvate fermentation to acetate and lactate I: 1, 0
- beta-Alanine metabolism: 1, 0
- superoxide radicals degradation: 1, 0
- Carbon fixation pathways in prokaryotes: 1, 0
- S-methyl-5-thio-alpha-D-ribose 1-phosphate degradation II: 1, 0
- sorbitol biosynthesis II: 1, 0
- glycerol degradation V: 1, 0
- Fatty acid elongation: 1, 0
- 4-hydroxyphenylacetate degradation: 1, 0
- sedoheptulose bisphosphate bypass: 1, 0
- L-lysine biosynthesis I: 1, 0
- C5-Branched dibasic acid metabolism: 1, 0
- Lipopolysaccharide biosynthesis: 1, 0
- Lysine degradation: 1, 0
- superpathway of seleno-compound metabolism: 1, 0
- 4-hydroxymandelate degradation: 1, 0
- poly(ribitol phosphate) wall teichoic acid biosynthesis I (B. subtilis): 1, 0
- acetyl-CoA fermentation to butanoate II: 1, 0
- Biosynthesis of ansamycins: 1, 0
- Biosynthesis of vancomycin group antibiotics: 1, 0
- oxalate degradation II: 1, 0
- long-chain fatty acid activation: 1, 0
- N-Glycan biosynthesis: 1, 0
- Ether lipid metabolism: 1, 0
- Glycosphingolipid biosynthesis - ganglio series: 1, 0
- Carotenoid biosynthesis: 1, 0
- UREA CYCLE: 1, 0
- vancomycin resistance I: 1, 0
- Biosynthesis of unsaturated fatty acids: 1, 0
- Geraniol degradation: 1, 0
- enterobacterial common antigen biosynthesis: 1, 0
- superpathway of cytosolic glycolysis (plants), pyruvate dehydrogenase and TCA cycle: 1, 0
- superpathway of fatty acid biosynthesis II (plant): 1, 0
- superpathway of branched chain amino acid biosynthesis: 1, 0
- spermine and spermidine degradation I: 1, 0
- superpathway of phospholipid biosynthesis I (bacteria): 1, 0
- fructoselysine and psicoselysine degradation: 1, 0
- 1,5-anhydrofructose degradation: 1, 0
- Phosphonate and phosphinate metabolism: 1, 0
- ATP biosynthesis: 1, 0
- L-leucine degradation I: 1, 0

Biomass reaction Biomass_Bacteria: 54.613 H2O + 59.98 ATP + 0.001787 NAD + 4.5e-05 NADH + 0.000335 NADPH + 0.000112 NADP + 0.000168 CoA + 0.01128 NH3 + 0.000223 FAD + 0.000223 Pyridoxal phosphate + 0.000223 S-Adenosyl-L-methionine + 0.000279 Acetyl-CoA + 0.2557 L-Glutamate + 0.000223 Heme + 0.003008 Mn2+ + 0.5953 Glycine + 0.003008 Zn2+ + 0.4991 L-Alanine + 0.2091 GTP + 0.3334 L-Lysine + 0.2342 L-Aspartate + 0.000223 GSH + 0.00376 Sulfate + 0.2874 L-Arginine + 0.1298 CTP + 0.2557 L-Glutamine + 0.2097 L-Serine + 0.000223 TPP + 0.003008 Cu2+ + 0.1493 L-Methionine + 0.1401 UTP + 0.004512 Ca2+ + 0.05523 L-Tryptophan + 0.18 L-Phenylalanine + 0.134 L-Tyrosine + 3.1e-05 Malonyl-CoA + 9.8e-05 Succinyl-CoA + 0.08899 L-Cysteine + 0.000223 Tetrahydrofolate + 0.004512 Cl- + 0.4378 L-Leucine + 0.02481 dATP + 0.03327 Putrescine + 0.0921 L-Histidine + 0.000223 5-10-Methylenetetrahydrofolate + 0.2148 L-Proline + 0.2342 L-Asparagine + 0.003008 Co2+ + 0.4119 L-Valine + 0.2465 L-Threonine + 0.000223 10-Formyltetrahydrofolate + 0.000223 Chorismate + 0.000223 Riboflavin + 0.02561 dGTP + 0.007519 Mg + 0.006744 Spermidine + 0.2823 L-Isoleucine + 0.000223 5-Methyltetrahydrofolate + 0.02561 dCTP + 0.02481 TTP + 0.000223 Siroheme + 5.5e-05 Bactoprenyl diphosphate + 0.006767 Fe2+ + 0.006767 fe3 + 0.001345 two linked disacharide tripeptide murein units (uncrosslinked, middle of chain) + 0.000605 two disacharide linked murein units, tripeptide crosslinked tetrapeptide (A2pm->D-ala) (middle of chain) + 0.005381 two linked disacharide tetrapeptide murein units (uncrosslinked, middle of chain) + 0.005448 two disacharide linked murein units, tetrapeptide corsslinked tetrapeptide (A2pm->D-ala) (middle of chain) + 0.000673 three disacharide linked murein units (tetrapeptide crosslinked tetrapeptide (A2pm->D-ala) & tetrapeptide corsslinked tetrapeptide (A2pm->D-ala)) (middle of chain) => 59.81 ADP + 58.8062 Phosphate + 0.7498 PPi + 59.81 H+ + Biomass